Glutamate degradation

Organism: Juglans regia
Source: Plant Reactome R-JRE-1119458; GO: GABA shunt (GO:0006540)

Inferred computationally, by protein orthology, from the curated rice pathway; names of forms and residue numbers follow that pathway's proteins.

Part of: Amino acid catabolism

Steps in order:

Reaction 1: Formation of GABA
Reaction: L-Glu → CO2 + GABA
Takes place in: cytosol
Enzyme or catalyst: GAD, glutamate decarboxylase activity (EC 4.1.1.15)
Where:
  L-Glu = L-glutamate(1-)
  GABA = gamma-aminobutyric acid zwitterion
  GAD = any of Homologues of Glutamate decarboxylase, LOC108997089
  Homologues of Glutamate decarboxylase = any of LOC108993168, LOC109012088
Followed by: step 2

Reaction 2: Formation of succinic semialdehyde
Reaction: GABA + PYR → L-Ala + SUCCSA
Takes place in: mitochondrial matrix
Enzyme or catalyst: LOC109010285 [mitochondrion], 4-aminobutyrate:pyruvate transaminase activity (EC 2.6.1.96)
Where:
  PYR = pyruvate
  L-Ala = L-alanine zwitterion
  SUCCSA = 4-oxobutanoate
Followed by: step 3

Reaction 3: Formation of succinate
Reaction: H2O + NAD+ [mitochondrial matrix] + SUCCSA [mitochondrial matrix] → SUCCA [mitochondrial matrix] + NADH [mitochondrial matrix]
Enzyme or catalyst: Homologues of Succinate-semialdehyde dehydrogenase [mitochondrion], succinate-semialdehyde dehydrogenase (NAD+) activity (EC 1.2.1.24)
Where:
  SUCCA = succinate(2-)
  Homologues of Succinate-semialdehyde dehydrogenase = any of Jr02_07550, LOC108983566

Participating genes (6): Jr02_07550, LOC108983566, LOC108993168, LOC108997089, LOC109010285, LOC109012088